A KEGG organism pathway
Organism: Clostridium bornimense (Prokaryotes > Bacteria > Clostridia > Clostridium)
Genes are placed on KEGG's reference pathway by orthology. The organism may not use every step.

Genes
* mutS (CM240_1227): DNA mismatch repair protein MutS [K03555]
* CM240_0458: DNA mismatch repair protein MutS domain-containing protein [K07456]
* mutS2 (CM240_2085): MutS2 protein [K07456]
* mutL (CM240_1228): DNA mismatch repair protein MutL [K03572]
* CM240_0842: type II restriction endonuclease [K03573]
* CM240_0895: UvrD/REP helicase [K03657; EC 5.6.2.4]
* CM240_1206: UvrD/REP helicase [K03657; EC 5.6.2.4]
* CM240_1352: Superfamily I DNA helicase (rep-like helicase) [K03657; EC 5.6.2.4]
* pcrA (CM240_2193): ATP-dependent DNA helicase PcrA [K03657; EC 5.6.2.4]
* xseA (CM240_1453): Exodeoxyribonuclease 7 large subunit [K03601; EC 3.1.11.6]
* CM240_1452: hypothetical protein [K03602; EC 3.1.11.6]
* CM240_1558: single-stranded-DNA-specific exonuclease RecJ [K07462; EC 3.1.-.-]
* CM240_1358: hypothetical protein [K03111]
* CM240_2680: ssDNA-binding protein [K03111]
* dnaE (CM240_0574): DNA polymerase III DnaE [K02337; EC 2.7.7.7]
* polC (CM240_1708): DNA polymerase III PolC-type [K03763; EC 2.7.7.7]
* polC (CM240_2996): DNA polymerase III PolC-type [K03763; EC 2.7.7.7]
* dnaN (CM240_0002): DNA polymerase III subunit beta [K02338; EC 2.7.7.7]
* dnaX (CM240_0045): DNA polymerase III subunits gamma and tau [K02343; EC 2.7.7.7]
* CM240_1488: DNA polymerase III subunit delta [K02340; EC 2.7.7.7]
* CM240_0155: DNA polymerase III delta [K02341; EC 2.7.7.7]
* CM240_2671: hypothetical protein [K02342; EC 2.7.7.7]
* CM240_2931: DNA polymerase III subunit epsilon [K02342; EC 2.7.7.7]
* ligA2 (CM240_2192): DNA ligase 2 [K01972; EC 6.5.1.2]

This pathway is Mismatch repair - Clostridium bornimense.
KEGG pathway clt03430
Class: Genetic Information Processing > Replication and repair

DNA mismatch repair (MMR) is a highly conserved biological pathway that plays a key role in maintaining genomic stability. MMR corrects DNA mismatches generated during DNA replication, thereby preventing mutations from becoming permanent in dividing cells. MMR also suppresses homologous recombination and was recently shown to play a role in DNA damage signaling. Defects in MMR are associated with genome-wide instability, predisposition to certain types of cancer including HNPCC, resistance to certain chemotherapeutic agents, and abnormalities in meiosis and sterility in mammalian systems. The Escherichia coli MMR pathway has been extensively studied and is well characterized. In E. coli, the mismatch-activated MutS-MutL-ATP complex licenses MutH to incise the nearest unmethylated GATC sequence. UvrD and an exonuclease generate a gap. This gap is filled by pol III and DNA ligase. The GATC sites are then methylated by Dam. Several human MMR proteins have been identified based on their homology to E. coli MMR proteins. These include human homologs of MutS and MutL. Although E. coli MutS and MutL proteins are homodimers, human MutS and MutL homologs are heterodimers. The role of hemimethylated dGATC sites as a signal for strand discrimination is not conserved from E. coli to human. Human MMR is presumed to be nick-directed in vivo, and is thought to discriminate daughter and template strands using a strand-specific nick.
